# Biosynthesis of unsaturated fatty acids - Pseudomonas asiatica
KEGG pathway pasi01040
Organism: Pseudomonas asiatica (Prokaryotes > Bacteria > other Gammaproteobacteria > Pseudomonas)
The steps and any description are KEGG's general ones. This genome's genes are matched to them by orthology.
Only part of this genome's gene assignments is listed here.
Class: Metabolism > Lipid metabolism

[Reactions]
- Palmitoyl-CoA => Hexadecanoic acid. Palmitoyl-CoA + H2O <=> CoA + Hexadecanoic acid (R01274, EC 3.1.2.2, 3.1.2.20, 3.1.2.-). Catalysed by acyl-CoA thioesterase I: LG197_14365; acyl-CoA thioesterase II: tesB (LG197_01465); acyl-CoA thioesterase: LG197_04500.
- Stearoyl-CoA => Oleoyl-CoA. Stearoyl-CoA + 2 Ferrocytochrome b5 + Oxygen + 2 H+ <=> Oleoyl-CoA + 2 Ferricytochrome b5 + 2 H2O (R02222, EC 1.14.19.1). Catalysed by stearoyl-CoA desaturase (Delta-9 desaturase): desA (LG197_06180).
- Palmitoyl-CoA => Palmitoleoyl-CoA. Palmitoyl-CoA + 2 Ferrocytochrome b5 + Oxygen + 2 H+ <=> Palmitoleoyl-CoA + 2 Ferricytochrome b5 + 2 H2O (R12173, EC 1.14.19.1). Catalysed by stearoyl-CoA desaturase (Delta-9 desaturase): desA.
